Cell wall organisation > hemicellulose > xyloglucan > biosynthesis > 1,4-beta-glucan synthase (CSLC)
Trifolium pratense, MapMan bin assignment (PLAZA 5.0)

Identifier: 21.2.1.1.1
Parent bin: Cell wall organisation > hemicellulose > xyloglucan > biosynthesis

Genes assigned to this bin (6):
- TPR.G12336
- TPR.G16447
- TPR.G2313
- TPR.G25624
- TPR.G30197
- TPR.G33061
